Pyruvate fermentation in Actinomyces johnsonii F0542

Class: Fermentation. Proteins placed by automatic annotation (unreviewed entries).

Sub-pathway: formate from pyruvate
Step 1 of 1: formate C-acetyltransferase (EC 2.3.1.54). Genes: HMPREF1979_00654 (U1QBW5)
  formate + acetyl-CoA = pyruvate + CoA [RHEA:11844]
